A KEGG organism pathway
Organism: Kwoniella pini (Eukaryotes > Fungi > Basidiomycetes > Tremellomycetes)
Genes are placed on KEGG's reference pathway by orthology. The organism may not use every step.

[Reaction sequence 1 (genes listed for only part of it)]
1. Nitrate => Nitrite. Reaction R00791 or R00794 or R00796 or R00798. No gene is listed for this step.
2. Nitrite => Ammonia. Ammonia + 3 NAD+ + 2 H2O <=> Nitrite + 3 NADH + 3 H+ (R00787, EC 1.7.1.4). Catalysed by nitrite reductase (NAD(P)H): I206_102297 (30176036). Alternatively: Ammonia + 3 NADP+ + 2 H2O <=> Nitrite + 3 NADPH + 3 H+ (R00789, EC 1.7.1.4). Catalysed by nitrite reductase (NAD(P)H): I206_102297.

[Further reactions]
Ammonia => L-Glutamine. ATP + L-Glutamate + Ammonia <=> ADP + Orthophosphate + L-Glutamine (R00253, EC 6.3.1.2). Catalysed by glutamine synthetase: I206_101176 (30168518), I206_106421 (30175594).
L-Glutamate <=> Ammonia. L-Glutamate + NAD+ + H2O <=> 2-Oxoglutarate + Ammonia + NADH + H+ (R00243, EC 1.4.1.2). Catalysed by glutamate dehydrogenase: I206_101727 (30174675).
L-Glutamate <=> Ammonia. L-Glutamate + NADP+ + H2O <=> 2-Oxoglutarate + Ammonia + NADPH + H+ (R00248, EC 1.4.1.4). Catalysed by glutamate dehydrogenase (NADP+): I206_102590 (30171312).
L-Glutamine => L-Glutamate. 2 L-Glutamate + NAD+ <=> L-Glutamine + 2-Oxoglutarate + NADH + H+ (R00093, EC 1.4.1.14). Catalysed by glutamate synthase (NADH): I206_102045 (30175231).
CO2 => HCO3-. HCO3- + H+ <=> CO2 + H2O (R10092, EC 4.2.1.1). Catalysed by carbonic anhydrase: I206_100452 (30169246), I206_104512 (30170412), I206_103913 (30172883), I206_106149 (30173343).
HCO3- + Cyanate => Carbamate. Cyanate + H+ + HCO3- <=> CO2 + Carbamate (R03546, EC 4.2.1.104). Catalysed by cyanate lyase: I206_101445 (30174953).
Formamide => Ammonia + Formate. Formamide + H2O <=> Formate + Ammonia (R00524, EC 3.5.1.49). Catalysed by formamidase: I206_101724 (30174678).

The pathway described above: Nitrogen metabolism - Kwoniella pini
KEGG pathway kpin00910
Class: Metabolism > Energy metabolism
